# Biosynthesis of vancomycin group antibiotics - Streptomyces laculatispora
KEGG pathway slai01055
Organism: Streptomyces laculatispora (Prokaryotes > Bacteria > Actinomycetota > Streptomyces)
Derived from the reference map by orthology, which does not show that the pathway is active here.
Only part of this genome's gene assignments is listed here.
Class: Metabolism > Metabolism of terpenoids and polyketides

Reactions:
- dTDP-glucose => dTDP-4-oxo-6-deoxy-D-glucose. dTDP-glucose <=> dTDP-4-oxo-6-deoxy-D-glucose + H2O (R06513, EC 4.2.1.46). Catalysed by dTDP-glucose 4,6-dehydratase: rfbB (P8A22_08995), rfbB (P8A22_26385).
- dTDP-4-oxo-6-deoxy-D-glucose => dTDP-3,4-dioxo-2,6-dideoxy-D-glucose. dTDP-4-oxo-6-deoxy-D-glucose <=> dTDP-3,4-dioxo-2,6-dideoxy-D-glucose + H2O (R05518, EC 4.2.1.159). Catalysed by dTDP-4-dehydro-6-deoxy-alpha-D-glucopyranose 2,3-dehydratase: P8A22_08980.
